Cell wall organisation > lignin
Actinidia chinensis, MapMan bin assignment (PLAZA 5.0)

Identifier: 21.6
Parent bin: Cell wall organisation
Child terms with annotated genes: Cell wall organisation > lignin > monolignol biosynthesis (21); Cell wall organisation > lignin > monolignol conjugation and polymerization (10)

Cell wall organisation > lignin > monolignol biosynthesis (21):
Actinidia01776 Actinidia08701 Actinidia11769 Actinidia15811 Actinidia17482 Actinidia17876 Actinidia18245 Actinidia18380 Actinidia18683 Actinidia19245 Actinidia19831 Actinidia23559 Actinidia23560 Actinidia25484 Actinidia30655 Actinidia31815 Actinidia32776 Actinidia32869 Actinidia34101 Actinidia34994 Actinidia39744

Cell wall organisation > lignin > monolignol conjugation and polymerization (10):
- Actinidia11264
- Actinidia19219
- Actinidia21343
- Actinidia21344
- Actinidia26480
- Actinidia26713
- Actinidia26714
- Actinidia29126
- Actinidia34446
- Actinidia37992
